Organism: Fermentimonas caenicola. Proteins placed by automatic annotation (unreviewed entries).

Sub-pathway: thiamine diphosphate from thiamine phosphate
Step 1 of 1: thiamine-phosphate kinase (EC 2.7.4.16). Genes: thiL (ING2E5B_0103, A0A098BXH8)
  thiamine phosphate + ATP = thiamine diphosphate + ADP [RHEA:15913]

Pathway: thiamine diphosphate biosynthesis (cofactor biosynthesis) in Fermentimonas caenicola.
